Regulon: Cagra.4084s0003 targets (part 1 of 4)
Species: Capsella grandiflora
Database: PlantRegMap
Method: promoter scan with the factor's binding motif, no further support

Genes with the motif in their promoter (6629):
Cagra.0001s0005, Cagra.0001s0006, Cagra.0001s0007, Cagra.0001s0008, Cagra.0001s0016, Cagra.0001s0020, Cagra.0001s0024, Cagra.0001s0027, Cagra.0001s0028, Cagra.0003s0018, Cagra.0003s0021, Cagra.0003s0022, Cagra.0003s0025, Cagra.0003s0028, Cagra.0003s0031, Cagra.0003s0033, Cagra.0003s0036, Cagra.0003s0038, Cagra.0003s0039, Cagra.0004s0004, Cagra.0004s0005, Cagra.0004s0006, Cagra.0004s0015, Cagra.0004s0020, Cagra.0004s0027,
Cagra.0005s0003, Cagra.0005s0006, Cagra.0007s0003, Cagra.0007s0012, Cagra.0007s0013, Cagra.0007s0014, Cagra.0007s0022, Cagra.0007s0024, Cagra.0007s0025, Cagra.0007s0027, Cagra.0007s0028, Cagra.0007s0033, Cagra.0007s0034, Cagra.0007s0035, Cagra.0007s0036, Cagra.0007s0039, Cagra.0007s0040, Cagra.0007s0042, Cagra.0007s0043, Cagra.0007s0045, Cagra.0007s0049, Cagra.0007s0050, Cagra.0007s0052, Cagra.0007s0061, Cagra.0007s0066,
Cagra.0007s0075, Cagra.0007s0076, Cagra.0007s0077, Cagra.0007s0079, Cagra.0007s0080, Cagra.0007s0083, Cagra.0007s0084, Cagra.0007s0085, Cagra.0007s0087, Cagra.0007s0089, Cagra.0007s0090, Cagra.0007s0093, Cagra.0007s0095, Cagra.0007s0096, Cagra.0013s0002, Cagra.0013s0004, Cagra.0016s0005, Cagra.0016s0006, Cagra.0026s0003, Cagra.0026s0007, Cagra.0026s0008, Cagra.0026s0009, Cagra.0026s0014, Cagra.0026s0020, Cagra.0026s0021,
Cagra.0026s0034, Cagra.0026s0039, Cagra.0026s0042, Cagra.0026s0044, Cagra.0026s0055, Cagra.0026s0060, Cagra.0026s0069, Cagra.0026s0078, Cagra.0026s0079, Cagra.0027s0005, Cagra.0027s0010, Cagra.0027s0013, Cagra.0027s0015, Cagra.0043s0002, Cagra.0043s0006, Cagra.0043s0010, Cagra.0043s0019, Cagra.0049s0001, Cagra.0050s0001, Cagra.0050s0002, Cagra.0050s0007, Cagra.0050s0008, Cagra.0050s0012, Cagra.0050s0014, Cagra.0050s0017,
Cagra.0050s0018, Cagra.0050s0020, Cagra.0050s0022, Cagra.0050s0023, Cagra.0050s0024, Cagra.0050s0029, Cagra.0050s0030, Cagra.0050s0032, Cagra.0050s0033, Cagra.0050s0034, Cagra.0050s0037, Cagra.0050s0039, Cagra.0050s0043, Cagra.0050s0044, Cagra.0050s0047, Cagra.0050s0060, Cagra.0050s0062, Cagra.0050s0063, Cagra.0050s0065, Cagra.0050s0066, Cagra.0050s0067, Cagra.0050s0068, Cagra.0050s0069, Cagra.0050s0072, Cagra.0050s0075,
Cagra.0050s0080, Cagra.0050s0081, Cagra.0050s0084, Cagra.0050s0086, Cagra.0050s0089, Cagra.0050s0090, Cagra.0050s0094, Cagra.0050s0095, Cagra.0050s0096, Cagra.0050s0101, Cagra.0050s0104, Cagra.0050s0105, Cagra.0050s0106, Cagra.0050s0111, Cagra.0050s0114, Cagra.0050s0115, Cagra.0050s0116, Cagra.0050s0117, Cagra.0050s0119, Cagra.0050s0123, Cagra.0050s0133, Cagra.0050s0135, Cagra.0050s0138, Cagra.0053s0006, Cagra.0053s0009,
Cagra.0053s0030, Cagra.0056s0001, Cagra.0056s0010, Cagra.0056s0013, Cagra.0056s0020, Cagra.0056s0029, Cagra.0056s0031, Cagra.0061s0001, Cagra.0062s0002, Cagra.0062s0004, Cagra.0062s0008, Cagra.0062s0012, Cagra.0062s0016, Cagra.0062s0024, Cagra.0062s0026, Cagra.0062s0027, Cagra.0062s0028, Cagra.0062s0031, Cagra.0062s0033, Cagra.0062s0034, Cagra.0062s0039, Cagra.0062s0043, Cagra.0068s0002, Cagra.0068s0003, Cagra.0068s0009,
Cagra.0068s0014, Cagra.0069s0001, Cagra.0069s0002, Cagra.0077s0003, Cagra.0077s0005, Cagra.0077s0009, Cagra.0077s0014, Cagra.0077s0017, Cagra.0080s0003, Cagra.0080s0006, Cagra.0081s0002, Cagra.0083s0011, Cagra.0084s0003, Cagra.0084s0007, Cagra.0084s0010, Cagra.0084s0013, Cagra.0084s0016, Cagra.0084s0017, Cagra.0084s0019, Cagra.0084s0035, Cagra.0084s0036, Cagra.0084s0037, Cagra.0084s0038, Cagra.0084s0039, Cagra.0084s0049,
Cagra.0084s0051, Cagra.0084s0064, Cagra.0084s0065, Cagra.0084s0069, Cagra.0084s0072, Cagra.0084s0073, Cagra.0084s0074, Cagra.0084s0078, Cagra.0084s0080, Cagra.0084s0084, Cagra.0084s0092, Cagra.0084s0093, Cagra.0086s0001, Cagra.0086s0002, Cagra.0086s0004, Cagra.0086s0006, Cagra.0086s0015, Cagra.0086s0016, Cagra.0086s0018, Cagra.0086s0019, Cagra.0086s0023, Cagra.0086s0028, Cagra.0086s0034, Cagra.0086s0051, Cagra.0086s0057,
Cagra.0090s0004, Cagra.0090s0005, Cagra.0090s0007, Cagra.0090s0008, Cagra.0090s0013, Cagra.0090s0014, Cagra.0090s0015, Cagra.0090s0017, Cagra.0090s0018, Cagra.0094s0008, Cagra.0094s0010, Cagra.0094s0015, Cagra.0094s0018, Cagra.0094s0019, Cagra.0094s0020, Cagra.0094s0022, Cagra.0094s0025, Cagra.0094s0026, Cagra.0094s0030, Cagra.0094s0032, Cagra.0096s0001, Cagra.0096s0007, Cagra.0096s0008, Cagra.0096s0022, Cagra.0096s0023,
Cagra.0096s0024, Cagra.0096s0026, Cagra.0096s0028, Cagra.0096s0031, Cagra.0096s0032, Cagra.0096s0033, Cagra.0096s0040, Cagra.0096s0045, Cagra.0096s0046, Cagra.0096s0047, Cagra.0096s0049, Cagra.0096s0057, Cagra.0096s0058, Cagra.0096s0060, Cagra.0096s0062, Cagra.0096s0063, Cagra.0096s0065, Cagra.0096s0066, Cagra.0096s0069, Cagra.0096s0071, Cagra.0096s0082, Cagra.0096s0085, Cagra.0096s0086, Cagra.0096s0088, Cagra.0104s0001,
Cagra.0104s0004, Cagra.0104s0015, Cagra.0104s0016, Cagra.0104s0019, Cagra.0104s0020, Cagra.0110s0007, Cagra.0114s0001, Cagra.0114s0014, Cagra.0114s0022, Cagra.0114s0023, Cagra.0114s0030, Cagra.0114s0033, Cagra.0114s0036, Cagra.0114s0037, Cagra.0114s0044, Cagra.0114s0049, Cagra.0114s0051, Cagra.0114s0052, Cagra.0114s0053, Cagra.0114s0065, Cagra.0114s0068, Cagra.0114s0070, Cagra.0114s0076, Cagra.0117s0005, Cagra.0117s0007,
Cagra.0117s0008, Cagra.0117s0014, Cagra.0117s0016, Cagra.0120s0002, Cagra.0120s0004, Cagra.0123s0002, Cagra.0133s0006, Cagra.0133s0007, Cagra.0133s0008, Cagra.0133s0009, Cagra.0133s0010, Cagra.0133s0011, Cagra.0133s0012, Cagra.0133s0013, Cagra.0133s0014, Cagra.0133s0015, Cagra.0133s0019, Cagra.0133s0026, Cagra.0133s0028, Cagra.0133s0030, Cagra.0133s0031, Cagra.0133s0034, Cagra.0133s0036, Cagra.0133s0044, Cagra.0133s0045,
Cagra.0133s0049, Cagra.0133s0051, Cagra.0133s0054, Cagra.0133s0057, Cagra.0133s0061, Cagra.0133s0062, Cagra.0133s0065, Cagra.0133s0069, Cagra.0133s0070, Cagra.0133s0071, Cagra.0133s0076, Cagra.0133s0081, Cagra.0133s0085, Cagra.0133s0088, Cagra.0133s0094, Cagra.0133s0101, Cagra.0133s0107, Cagra.0133s0108, Cagra.0133s0119, Cagra.0133s0120, Cagra.0133s0123, Cagra.0133s0127, Cagra.0134s0004, Cagra.0134s0005, Cagra.0134s0008,
Cagra.0134s0011, Cagra.0138s0002, Cagra.0139s0003, Cagra.0147s0008, Cagra.0147s0018, Cagra.0147s0023, Cagra.0147s0024, Cagra.0147s0025, Cagra.0147s0028, Cagra.0147s0032, Cagra.0147s0036, Cagra.0147s0041, Cagra.0147s0043, Cagra.0147s0044, Cagra.0147s0053, Cagra.0147s0067, Cagra.0147s0068, Cagra.0147s0071, Cagra.0147s0072, Cagra.0147s0073, Cagra.0149s0003, Cagra.0149s0004, Cagra.0154s0004, Cagra.0154s0005, Cagra.0154s0019,
Cagra.0154s0020, Cagra.0154s0021, Cagra.0154s0028, Cagra.0154s0031, Cagra.0154s0034, Cagra.0154s0036, Cagra.0154s0037, Cagra.0157s0004, Cagra.0157s0006, Cagra.0157s0008, Cagra.0157s0014, Cagra.0159s0001, Cagra.0160s0003, Cagra.0160s0006, Cagra.0160s0007, Cagra.0167s0001, Cagra.0173s0002, Cagra.0173s0007, Cagra.0173s0008, Cagra.0173s0009, Cagra.0173s0014, Cagra.0179s0005, Cagra.0179s0007, Cagra.0179s0009, Cagra.0179s0012,
Cagra.0179s0016, Cagra.0179s0017, Cagra.0179s0018, Cagra.0179s0026, Cagra.0179s0027, Cagra.0179s0029, Cagra.0179s0032, Cagra.0179s0033, Cagra.0179s0034, Cagra.0179s0035, Cagra.0179s0036, Cagra.0179s0037, Cagra.0187s0001, Cagra.0193s0006, Cagra.0202s0010, Cagra.0202s0021, Cagra.0202s0023, Cagra.0202s0024, Cagra.0202s0027, Cagra.0202s0030, Cagra.0202s0038, Cagra.0202s0047, Cagra.0202s0049, Cagra.0202s0051, Cagra.0202s0052,
Cagra.0202s0053, Cagra.0202s0054, Cagra.0202s0058, Cagra.0202s0063, Cagra.0202s0065, Cagra.0202s0066, Cagra.0202s0067, Cagra.0202s0068, Cagra.0202s0070, Cagra.0205s0006, Cagra.0205s0007, Cagra.0210s0001, Cagra.0210s0002, Cagra.0210s0004, Cagra.0210s0006, Cagra.0210s0014, Cagra.0210s0015, Cagra.0216s0002, Cagra.0216s0004, Cagra.0216s0008, Cagra.0216s0014, Cagra.0216s0017, Cagra.0216s0022, Cagra.0216s0025, Cagra.0216s0031,
Cagra.0216s0034, Cagra.0216s0035, Cagra.0216s0039, Cagra.0216s0046, Cagra.0218s0004, Cagra.0218s0005, Cagra.0218s0008, Cagra.0228s0005, Cagra.0228s0009, Cagra.0228s0013, Cagra.0228s0019, Cagra.0228s0024, Cagra.0228s0028, Cagra.0228s0036, Cagra.0228s0043, Cagra.0228s0048, Cagra.0228s0053, Cagra.0228s0054, Cagra.0228s0067, Cagra.0228s0070, Cagra.0239s0007, Cagra.0239s0008, Cagra.0239s0014, Cagra.0239s0023, Cagra.0239s0026,
Cagra.0239s0027, Cagra.0239s0028, Cagra.0239s0031, Cagra.0239s0032, Cagra.0239s0033, Cagra.0239s0034, Cagra.0239s0035, Cagra.0239s0037, Cagra.0239s0043, Cagra.0239s0044, Cagra.0239s0046, Cagra.0239s0048, Cagra.0239s0054, Cagra.0239s0055, Cagra.0239s0058, Cagra.0239s0061, Cagra.0239s0062, Cagra.0239s0063, Cagra.0239s0066, Cagra.0239s0071, Cagra.0239s0075, Cagra.0244s0008, Cagra.0244s0011, Cagra.0244s0013, Cagra.0248s0005,
Cagra.0248s0008, Cagra.0248s0009, Cagra.0248s0010, Cagra.0248s0014, Cagra.0248s0022, Cagra.0248s0026, Cagra.0248s0027, Cagra.0248s0030, Cagra.0248s0031, Cagra.0248s0036, Cagra.0248s0037, Cagra.0248s0038, Cagra.0248s0040, Cagra.0248s0050, Cagra.0248s0052, Cagra.0248s0058, Cagra.0248s0061, Cagra.0248s0065, Cagra.0248s0068, Cagra.0248s0069, Cagra.0248s0075, Cagra.0248s0080, Cagra.0248s0081, Cagra.0248s0083, Cagra.0248s0085,
Cagra.0248s0089, Cagra.0248s0091, Cagra.0248s0095, Cagra.0248s0098, Cagra.0248s0099, Cagra.0248s0100, Cagra.0248s0106, Cagra.0248s0109, Cagra.0248s0112, Cagra.0248s0114, Cagra.0248s0118, Cagra.0248s0119, Cagra.0248s0123, Cagra.0248s0124, Cagra.0248s0125, Cagra.0248s0130, Cagra.0248s0131, Cagra.0248s0138, Cagra.0255s0010, Cagra.0255s0012, Cagra.0255s0013, Cagra.0255s0015, Cagra.0255s0017, Cagra.0255s0019, Cagra.0255s0020,
Cagra.0255s0022, Cagra.0255s0025, Cagra.0255s0026, Cagra.0255s0027, Cagra.0255s0034, Cagra.0255s0036, Cagra.0255s0039, Cagra.0263s0005, Cagra.0263s0007, Cagra.0263s0012, Cagra.0263s0014, Cagra.0263s0016, Cagra.0263s0020, Cagra.0263s0025, Cagra.0265s0002, Cagra.0265s0003, Cagra.0265s0004, Cagra.0265s0005, Cagra.0268s0005, Cagra.0268s0007, Cagra.0268s0010, Cagra.0268s0013, Cagra.0268s0015, Cagra.0268s0016, Cagra.0277s0004,
Cagra.0277s0006, Cagra.0277s0019, Cagra.0277s0020, Cagra.0277s0022, Cagra.0277s0024, Cagra.0277s0026, Cagra.0277s0029, Cagra.0277s0031, Cagra.0288s0003, Cagra.0288s0005, Cagra.0288s0009, Cagra.0288s0010, Cagra.0288s0012, Cagra.0301s0004, Cagra.0301s0008, Cagra.0301s0011, Cagra.0301s0017, Cagra.0301s0020, Cagra.0301s0025, Cagra.0301s0027, Cagra.0301s0028, Cagra.0301s0029, Cagra.0301s0031, Cagra.0301s0032, Cagra.0301s0034,
Cagra.0301s0037, Cagra.0301s0038, Cagra.0301s0041, Cagra.0301s0043, Cagra.0301s0045, Cagra.0301s0049, Cagra.0301s0050, Cagra.0301s0051, Cagra.0301s0054, Cagra.0301s0055, Cagra.0301s0062, Cagra.0301s0063, Cagra.0301s0064, Cagra.0301s0067, Cagra.0301s0069, Cagra.0301s0070, Cagra.0301s0071, Cagra.0301s0080, Cagra.0301s0081, Cagra.0301s0082, Cagra.0301s0089, Cagra.0301s0091, Cagra.0301s0092, Cagra.0301s0095, Cagra.0301s0100,
Cagra.0301s0104, Cagra.0301s0106, Cagra.0301s0112, Cagra.0301s0113, Cagra.0306s0003, Cagra.0306s0004, Cagra.0316s0004, Cagra.0316s0007, Cagra.0316s0009, Cagra.0316s0010, Cagra.0316s0011, Cagra.0316s0017, Cagra.0316s0018, Cagra.0316s0023, Cagra.0316s0024, Cagra.0316s0033, Cagra.0316s0034, Cagra.0316s0035, Cagra.0316s0038, Cagra.0316s0040, Cagra.0316s0041, Cagra.0316s0043, Cagra.0316s0045, Cagra.0316s0047, Cagra.0316s0048,
Cagra.0316s0051, Cagra.0316s0052, Cagra.0316s0059, Cagra.0316s0063, Cagra.0316s0064, Cagra.0316s0066, Cagra.0316s0070, Cagra.0316s0071, Cagra.0316s0075, Cagra.0316s0077, Cagra.0316s0078, Cagra.0327s0002, Cagra.0327s0004, Cagra.0334s0008, Cagra.0334s0011, Cagra.0334s0022, Cagra.0334s0023, Cagra.0334s0033, Cagra.0334s0035, Cagra.0338s0001, Cagra.0338s0002, Cagra.0338s0003, Cagra.0338s0006, Cagra.0338s0008, Cagra.0338s0009,
Cagra.0338s0015, Cagra.0338s0017, Cagra.0338s0018, Cagra.0338s0021, Cagra.0338s0024, Cagra.0338s0025, Cagra.0342s0001, Cagra.0342s0005, Cagra.0342s0006, Cagra.0342s0021, Cagra.0342s0023, Cagra.0342s0034, Cagra.0342s0035, Cagra.0342s0036, Cagra.0342s0039, Cagra.0342s0045, Cagra.0342s0048, Cagra.0342s0050, Cagra.0342s0053, Cagra.0342s0056, Cagra.0342s0057, Cagra.0342s0059, Cagra.0345s0004, Cagra.0345s0005, Cagra.0345s0006,
Cagra.0345s0007, Cagra.0347s0001, Cagra.0352s0008, Cagra.0352s0013, Cagra.0352s0014, Cagra.0352s0016, Cagra.0352s0017, Cagra.0352s0020, Cagra.0352s0021, Cagra.0352s0023, Cagra.0352s0026, Cagra.0352s0032, Cagra.0352s0034, Cagra.0352s0037, Cagra.0363s0007, Cagra.0380s0004, Cagra.0380s0010, Cagra.0380s0012, Cagra.0380s0015, Cagra.0380s0026, Cagra.0380s0029, Cagra.0380s0030, Cagra.0380s0032, Cagra.0380s0047, Cagra.0380s0048,
Cagra.0380s0050, Cagra.0380s0055, Cagra.0380s0056, Cagra.0380s0065, Cagra.0380s0067, Cagra.0380s0068, Cagra.0380s0072, Cagra.0380s0082, Cagra.0380s0088, Cagra.0381s0008, Cagra.0381s0011, Cagra.0389s0001, Cagra.0389s0006, Cagra.0389s0010, Cagra.0389s0011, Cagra.0391s0003, Cagra.0391s0004, Cagra.0391s0009, Cagra.0402s0005, Cagra.0402s0006, Cagra.0402s0008, Cagra.0402s0009, Cagra.0402s0010, Cagra.0402s0014, Cagra.0402s0015,
Cagra.0402s0017, Cagra.0402s0021, Cagra.0402s0022, Cagra.0402s0024, Cagra.0402s0025, Cagra.0402s0026, Cagra.0402s0027, Cagra.0402s0033, Cagra.0402s0035, Cagra.0402s0038, Cagra.0402s0040, Cagra.0402s0046, Cagra.0402s0056, Cagra.0402s0061, Cagra.0402s0064, Cagra.0402s0065, Cagra.0402s0070, Cagra.0402s0071, Cagra.0402s0072, Cagra.0402s0073, Cagra.0402s0074, Cagra.0402s0081, Cagra.0402s0082, Cagra.0404s0004, Cagra.0404s0005,
Cagra.0404s0007, Cagra.0404s0008, Cagra.0404s0013, Cagra.0406s0003, Cagra.0407s0003, Cagra.0409s0002, Cagra.0410s0002, Cagra.0410s0008, Cagra.0410s0009, Cagra.0410s0015, Cagra.0417s0002, Cagra.0417s0011, Cagra.0417s0014, Cagra.0417s0018, Cagra.0418s0003, Cagra.0418s0007, Cagra.0418s0012, Cagra.0418s0020, Cagra.0418s0022, Cagra.0427s0001, Cagra.0427s0011, Cagra.0427s0012, Cagra.0430s0003, Cagra.0430s0004, Cagra.0430s0005,
Cagra.0430s0006, Cagra.0430s0013, Cagra.0430s0016, Cagra.0430s0018, Cagra.0430s0022, Cagra.0430s0023, Cagra.0430s0024, Cagra.0430s0028, Cagra.0430s0031, Cagra.0430s0032, Cagra.0430s0035, Cagra.0430s0036, Cagra.0430s0042, Cagra.0430s0043, Cagra.0430s0046, Cagra.0430s0047, Cagra.0430s0048, Cagra.0430s0049, Cagra.0430s0051, Cagra.0433s0001, Cagra.0433s0003, Cagra.0433s0005, Cagra.0434s0002, Cagra.0434s0003, Cagra.0434s0009,
Cagra.0434s0010, Cagra.0434s0015, Cagra.0434s0016, Cagra.0434s0017, Cagra.0434s0020, Cagra.0434s0021, Cagra.0434s0023, Cagra.0434s0024, Cagra.0434s0025, Cagra.0434s0029, Cagra.0434s0031, Cagra.0434s0036, Cagra.0434s0037, Cagra.0434s0057, Cagra.0434s0064, Cagra.0434s0065, Cagra.0434s0068, Cagra.0434s0069, Cagra.0444s0001, Cagra.0445s0001, Cagra.0447s0004, Cagra.0447s0012, Cagra.0447s0014, Cagra.0447s0016, Cagra.0448s0002,
Cagra.0448s0007, Cagra.0448s0008, Cagra.0448s0010, Cagra.0448s0013, Cagra.0448s0014, Cagra.0448s0023, Cagra.0448s0031, Cagra.0448s0044, Cagra.0448s0048, Cagra.0448s0050, Cagra.0448s0057, Cagra.0450s0010, Cagra.0450s0011, Cagra.0450s0018, Cagra.0450s0025, Cagra.0450s0026, Cagra.0450s0030, Cagra.0450s0034, Cagra.0450s0035, Cagra.0454s0007, Cagra.0454s0009, Cagra.0454s0012, Cagra.0454s0015, Cagra.0456s0001, Cagra.0456s0013,
Cagra.0456s0016, Cagra.0462s0002, Cagra.0463s0002, Cagra.0463s0003, Cagra.0463s0005, Cagra.0483s0004, Cagra.0483s0007, Cagra.0483s0025, Cagra.0483s0026, Cagra.0483s0030, Cagra.0483s0031, Cagra.0483s0034, Cagra.0483s0038, Cagra.0483s0039, Cagra.0483s0043, Cagra.0483s0047, Cagra.0483s0052, Cagra.0483s0053, Cagra.0483s0054, Cagra.0483s0056, Cagra.0483s0064, Cagra.0483s0065, Cagra.0483s0068, Cagra.0483s0069, Cagra.0483s0070,
Cagra.0483s0075, Cagra.0483s0079, Cagra.0483s0082, Cagra.0483s0083, Cagra.0483s0088, Cagra.0483s0091, Cagra.0484s0005, Cagra.0484s0006, Cagra.0484s0007, Cagra.0487s0007, Cagra.0487s0012, Cagra.0487s0013, Cagra.0487s0017, Cagra.0487s0021, Cagra.0493s0001, Cagra.0493s0003, Cagra.0493s0008, Cagra.0495s0003, Cagra.0495s0008, Cagra.0495s0015, Cagra.0495s0029, Cagra.0495s0040, Cagra.0495s0041, Cagra.0495s0042, Cagra.0495s0043,
Cagra.0495s0046, Cagra.0495s0047, Cagra.0495s0048, Cagra.0495s0068, Cagra.0495s0070, Cagra.0495s0074, Cagra.0503s0001, Cagra.0503s0002, Cagra.0503s0003, Cagra.0503s0005, Cagra.0531s0001, Cagra.0531s0012, Cagra.0531s0014, Cagra.0534s0007, Cagra.0534s0009, Cagra.0534s0011, Cagra.0534s0015, Cagra.0534s0017, Cagra.0534s0021, Cagra.0534s0022, Cagra.0534s0024, Cagra.0534s0034, Cagra.0534s0042, Cagra.0534s0045, Cagra.0534s0047,
Cagra.0534s0048, Cagra.0535s0005, Cagra.0535s0007, Cagra.0535s0008, Cagra.0537s0003, Cagra.0537s0004, Cagra.0537s0005, Cagra.0537s0008, Cagra.0537s0011, Cagra.0537s0012, Cagra.0537s0014, Cagra.0537s0023, Cagra.0538s0001, Cagra.0541s0002, Cagra.0542s0001, Cagra.0542s0002, Cagra.0542s0003, Cagra.0542s0006, Cagra.0542s0007, Cagra.0542s0009, Cagra.0542s0010, Cagra.0542s0017, Cagra.0542s0018, Cagra.0542s0019, Cagra.0542s0020,
Cagra.0542s0021, Cagra.0542s0022, Cagra.0542s0025, Cagra.0542s0026, Cagra.0542s0027, Cagra.0542s0028, Cagra.0542s0031, Cagra.0542s0035, Cagra.0542s0040, Cagra.0542s0043, Cagra.0542s0049, Cagra.0542s0052, Cagra.0542s0058, Cagra.0542s0059, Cagra.0542s0062, Cagra.0549s0003, Cagra.0549s0004, Cagra.0549s0005, Cagra.0551s0001, Cagra.0551s0004, Cagra.0551s0005, Cagra.0551s0007, Cagra.0551s0010, Cagra.0551s0012, Cagra.0551s0013,
Cagra.0551s0014, Cagra.0551s0015, Cagra.0551s0016, Cagra.0551s0017, Cagra.0551s0018, Cagra.0551s0020, Cagra.0551s0021, Cagra.0551s0026, Cagra.0551s0027, Cagra.0551s0028, Cagra.0551s0040, Cagra.0551s0042, Cagra.0551s0046, Cagra.0551s0049, Cagra.0551s0050, Cagra.0551s0055, Cagra.0551s0059, Cagra.0551s0061, Cagra.0551s0063, Cagra.0551s0065, Cagra.0558s0001, Cagra.0558s0002, Cagra.0558s0010, Cagra.0558s0011, Cagra.0558s0013,
Cagra.0562s0003, Cagra.0562s0006, Cagra.0562s0008, Cagra.0562s0009, Cagra.0562s0010, Cagra.0562s0012, Cagra.0562s0014, Cagra.0562s0024, Cagra.0562s0033, Cagra.0562s0036, Cagra.0562s0047, Cagra.0562s0048, Cagra.0562s0049, Cagra.0562s0051, Cagra.0562s0052, Cagra.0562s0054, Cagra.0562s0055, Cagra.0566s0001, Cagra.0566s0004, Cagra.0566s0006, Cagra.0566s0012, Cagra.0566s0015, Cagra.0566s0016, Cagra.0566s0019, Cagra.0567s0002,
Cagra.0567s0007, Cagra.0567s0014, Cagra.0567s0023, Cagra.0567s0026, Cagra.0568s0009, Cagra.0568s0011, Cagra.0568s0012, Cagra.0568s0014, Cagra.0568s0016, Cagra.0568s0018, Cagra.0568s0021, Cagra.0568s0022, Cagra.0568s0025, Cagra.0568s0026, Cagra.0568s0027, Cagra.0568s0031, Cagra.0568s0037, Cagra.0568s0039, Cagra.0568s0042, Cagra.0568s0043, Cagra.0568s0045, Cagra.0568s0046, Cagra.0568s0048, Cagra.0568s0051, Cagra.0568s0052,
Cagra.0568s0056, Cagra.0568s0057, Cagra.0568s0058, Cagra.0568s0063, Cagra.0568s0069, Cagra.0568s0070, Cagra.0568s0072, Cagra.0568s0074, Cagra.0568s0079, Cagra.0568s0086, Cagra.0568s0091, Cagra.0568s0093, Cagra.0568s0096, Cagra.0568s0097, Cagra.0568s0100, Cagra.0568s0104, Cagra.0568s0105, Cagra.0568s0106, Cagra.0568s0112, Cagra.0568s0115, Cagra.0568s0118, Cagra.0568s0122, Cagra.0568s0123, Cagra.0568s0125, Cagra.0568s0129,
Cagra.0568s0131, Cagra.0568s0132, Cagra.0568s0134, Cagra.0568s0137, Cagra.0568s0144, Cagra.0568s0146, Cagra.0568s0154, Cagra.0568s0157, Cagra.0568s0159, Cagra.0568s0160, Cagra.0568s0166, Cagra.0568s0168, Cagra.0568s0169, Cagra.0568s0170, Cagra.0568s0178, Cagra.0568s0180, Cagra.0568s0181, Cagra.0568s0182, Cagra.0568s0184, Cagra.0568s0189, Cagra.0568s0197, Cagra.0568s0198, Cagra.0568s0201, Cagra.0568s0204, Cagra.0568s0207,
Cagra.0568s0208, Cagra.0568s0209, Cagra.0568s0210, Cagra.0568s0214, Cagra.0568s0215, Cagra.0568s0218, Cagra.0568s0220, Cagra.0568s0226, Cagra.0568s0228, Cagra.0568s0229, Cagra.0568s0231, Cagra.0568s0234, Cagra.0568s0238, Cagra.0569s0007, Cagra.0569s0010, Cagra.0569s0012, Cagra.0569s0014, Cagra.0569s0015, Cagra.0569s0017, Cagra.0569s0027, Cagra.0569s0028, Cagra.0569s0035, Cagra.0570s0001, Cagra.0570s0006, Cagra.0570s0010,
Cagra.0570s0015, Cagra.0570s0017, Cagra.0570s0021, Cagra.0570s0024, Cagra.0570s0025, Cagra.0570s0026, Cagra.0570s0033, Cagra.0570s0038, Cagra.0570s0039, Cagra.0570s0043, Cagra.0570s0045, Cagra.0570s0046, Cagra.0570s0048, Cagra.0573s0001, Cagra.0573s0002, Cagra.0575s0002, Cagra.0578s0002, Cagra.0578s0003, Cagra.0578s0006, Cagra.0578s0017, Cagra.0578s0020, Cagra.0578s0021, Cagra.0578s0023, Cagra.0578s0024, Cagra.0578s0031,
Cagra.0578s0034, Cagra.0578s0044, Cagra.0578s0047, Cagra.0578s0048, Cagra.0578s0061, Cagra.0578s0064, Cagra.0578s0065, Cagra.0578s0071, Cagra.0578s0078, Cagra.0578s0082, Cagra.0578s0084, Cagra.0578s0089, Cagra.0578s0092, Cagra.0592s0001, Cagra.0592s0002, Cagra.0594s0003, Cagra.0594s0007, Cagra.0596s0009, Cagra.0596s0014, Cagra.0596s0015, Cagra.0596s0018, Cagra.0596s0022, Cagra.0596s0032, Cagra.0596s0033, Cagra.0596s0037,
Cagra.0596s0041, Cagra.0596s0046, Cagra.0596s0047, Cagra.0596s0049, Cagra.0596s0054, Cagra.0596s0056, Cagra.0596s0062, Cagra.0596s0063, Cagra.0605s0016, Cagra.0605s0028, Cagra.0605s0030, Cagra.0605s0032, Cagra.0605s0035, Cagra.0605s0037, Cagra.0605s0039, Cagra.0605s0041, Cagra.0605s0059, Cagra.0605s0060, Cagra.0605s0064, Cagra.0605s0075, Cagra.0605s0078, Cagra.0605s0083, Cagra.0605s0085, Cagra.0605s0091, Cagra.0605s0092,
Cagra.0605s0093, Cagra.0605s0096, Cagra.0605s0097, Cagra.0605s0098, Cagra.0605s0099, Cagra.0605s0103, Cagra.0605s0104, Cagra.0605s0107, Cagra.0605s0111, Cagra.0608s0001, Cagra.0608s0002, Cagra.0608s0005, Cagra.0608s0010, Cagra.0608s0011, Cagra.0608s0013, Cagra.0609s0001, Cagra.0609s0003, Cagra.0612s0003, Cagra.0612s0004, Cagra.0612s0005, Cagra.0612s0006, Cagra.0612s0014, Cagra.0612s0015, Cagra.0612s0016, Cagra.0612s0020,
Cagra.0612s0024, Cagra.0612s0025, Cagra.0612s0027, Cagra.0612s0036, Cagra.0612s0042, Cagra.0612s0046, Cagra.0612s0048, Cagra.0612s0050, Cagra.0612s0051, Cagra.0612s0052, Cagra.0612s0054, Cagra.0612s0055, Cagra.0612s0056, Cagra.0612s0058, Cagra.0612s0061, Cagra.0612s0063, Cagra.0612s0068, Cagra.0612s0072, Cagra.0612s0075, Cagra.0612s0086, Cagra.0612s0095, Cagra.0612s0096, Cagra.0612s0105, Cagra.0613s0006, Cagra.0613s0011,
Cagra.0613s0014, Cagra.0618s0004, Cagra.0618s0009, Cagra.0622s0001, Cagra.0622s0007, Cagra.0622s0010, Cagra.0622s0011, Cagra.0622s0016, Cagra.0628s0001, Cagra.0628s0004, Cagra.0628s0005, Cagra.0629s0001, Cagra.0629s0002, Cagra.0629s0003, Cagra.0629s0005, Cagra.0629s0006, Cagra.0629s0007, Cagra.0629s0020, Cagra.0629s0022, Cagra.0629s0023, Cagra.0631s0006, Cagra.0631s0007, Cagra.0635s0003, Cagra.0635s0010, Cagra.0635s0013,
Cagra.0635s0016, Cagra.0635s0022, Cagra.0635s0023, Cagra.0635s0024, Cagra.0635s0027, Cagra.0635s0028, Cagra.0635s0029, Cagra.0635s0033, Cagra.0635s0034, Cagra.0635s0036, Cagra.0635s0041, Cagra.0635s0047, Cagra.0643s0002, Cagra.0645s0012, Cagra.0645s0016, Cagra.0645s0017, Cagra.0645s0024, Cagra.0645s0025, Cagra.0649s0003, Cagra.0650s0010, Cagra.0664s0001, Cagra.0664s0007, Cagra.0664s0010, Cagra.0664s0014, Cagra.0664s0016,
Cagra.0664s0019, Cagra.0664s0021, Cagra.0664s0025, Cagra.0664s0026, Cagra.0664s0027, Cagra.0664s0032, Cagra.0664s0042, Cagra.0664s0043, Cagra.0664s0044, Cagra.0664s0045, Cagra.0664s0055, Cagra.0664s0056, Cagra.0664s0058, Cagra.0664s0061, Cagra.0664s0063, Cagra.0664s0073, Cagra.0664s0075, Cagra.0664s0076, Cagra.0664s0082, Cagra.0666s0003, Cagra.0666s0005, Cagra.0666s0007, Cagra.0666s0010, Cagra.0666s0015, Cagra.0666s0016,
Cagra.0666s0019, Cagra.0666s0032, Cagra.0666s0039, Cagra.0666s0040, Cagra.0666s0041, Cagra.0683s0003, Cagra.0683s0012, Cagra.0684s0003, Cagra.0684s0004, Cagra.0684s0005, Cagra.0684s0006, Cagra.0684s0007, Cagra.0684s0015, Cagra.0684s0016, Cagra.0684s0017, Cagra.0684s0018, Cagra.0684s0019, Cagra.0684s0020, Cagra.0684s0029, Cagra.0684s0030, Cagra.0684s0033, Cagra.0684s0036, Cagra.0684s0037, Cagra.0684s0042, Cagra.0684s0044,
Cagra.0686s0003, Cagra.0686s0012, Cagra.0686s0014, Cagra.0686s0016, Cagra.0686s0017, Cagra.0686s0019, Cagra.0686s0021, Cagra.0686s0022, Cagra.0686s0027, Cagra.0686s0028, Cagra.0686s0040, Cagra.0686s0045, Cagra.0686s0046, Cagra.0686s0047, Cagra.0686s0048, Cagra.0686s0050, Cagra.0686s0054, Cagra.0686s0055, Cagra.0686s0058, Cagra.0686s0065, Cagra.0686s0069, Cagra.0686s0070, Cagra.0686s0075, Cagra.0686s0076, Cagra.0686s0077,
Cagra.0686s0080, Cagra.0686s0087, Cagra.0686s0089, Cagra.0690s0005, Cagra.0690s0007, Cagra.0690s0010, Cagra.0690s0013, Cagra.0690s0016, Cagra.0690s0021, Cagra.0690s0023, Cagra.0690s0027, Cagra.0690s0028, Cagra.0690s0032, Cagra.0690s0044, Cagra.0690s0045, Cagra.0690s0046, Cagra.0690s0047, Cagra.0690s0050, Cagra.0690s0053, Cagra.0690s0056, Cagra.0690s0058, Cagra.0691s0005, Cagra.0698s0004, Cagra.0698s0014, Cagra.0698s0015,
Cagra.0698s0021, Cagra.0698s0024, Cagra.0698s0030, Cagra.0698s0032, Cagra.0701s0002, Cagra.0701s0003, Cagra.0701s0004, Cagra.0701s0011, Cagra.0701s0012, Cagra.0701s0013, Cagra.0701s0014, Cagra.0701s0020, Cagra.0701s0023, Cagra.0701s0033, Cagra.0706s0005, Cagra.0706s0006, Cagra.0712s0004, Cagra.0712s0020, Cagra.0712s0021, Cagra.0712s0022, Cagra.0712s0029, Cagra.0712s0032, Cagra.0712s0033, Cagra.0712s0037, Cagra.0716s0003,
Cagra.0716s0008, Cagra.0716s0011, Cagra.0716s0013, Cagra.0716s0015, Cagra.0716s0025, Cagra.0716s0026, Cagra.0716s0031, Cagra.0716s0033, Cagra.0716s0034, Cagra.0716s0039, Cagra.0716s0047, Cagra.0716s0049, Cagra.0716s0057, Cagra.0716s0067, Cagra.0716s0068, Cagra.0716s0072, Cagra.0716s0074, Cagra.0716s0079, Cagra.0716s0080, Cagra.0716s0084, Cagra.0716s0085, Cagra.0716s0086, Cagra.0716s0087, Cagra.0716s0089, Cagra.0716s0090,
Cagra.0716s0092, Cagra.0736s0002, Cagra.0736s0012, Cagra.0736s0019, Cagra.0736s0027, Cagra.0736s0029, Cagra.0736s0037, Cagra.0736s0038, Cagra.0736s0039, Cagra.0745s0001, Cagra.0751s0003, Cagra.0751s0005, Cagra.0751s0009, Cagra.0751s0010, Cagra.0751s0011, Cagra.0751s0012, Cagra.0751s0014, Cagra.0751s0018, Cagra.0751s0024, Cagra.0751s0026, Cagra.0751s0029, Cagra.0751s0030, Cagra.0753s0001, Cagra.0753s0003, Cagra.0753s0005,
Cagra.0753s0006, Cagra.0753s0009, Cagra.0753s0017, Cagra.0753s0018, Cagra.0753s0021, Cagra.0753s0023, Cagra.0753s0025, Cagra.0753s0026, Cagra.0753s0027, Cagra.0753s0028, Cagra.0753s0034, Cagra.0753s0035, Cagra.0753s0040, Cagra.0757s0004, Cagra.0764s0002, Cagra.0764s0003, Cagra.0764s0007, Cagra.0769s0007, Cagra.0769s0009, Cagra.0769s0015, Cagra.0769s0016, Cagra.0769s0024, Cagra.0775s0001, Cagra.0775s0002, Cagra.0779s0016,
Cagra.0787s0003, Cagra.0787s0006, Cagra.0787s0010, Cagra.0787s0011, Cagra.0787s0013, Cagra.0792s0001, Cagra.0792s0003, Cagra.0796s0001, Cagra.0796s0024, Cagra.0796s0025, Cagra.0796s0027, Cagra.0796s0030, Cagra.0799s0010, Cagra.0799s0017, Cagra.0799s0018, Cagra.0799s0021, Cagra.0799s0024, Cagra.0799s0027, Cagra.0799s0029, Cagra.0799s0033, Cagra.0799s0041, Cagra.0799s0047, Cagra.0799s0056, Cagra.0799s0066, Cagra.0799s0067,
Cagra.0799s0068, Cagra.0799s0071, Cagra.0799s0076, Cagra.0799s0077, Cagra.0799s0078, Cagra.0799s0079, Cagra.0799s0080, Cagra.0799s0081, Cagra.0799s0085, Cagra.0799s0089, Cagra.0799s0090, Cagra.0799s0091, Cagra.0799s0093, Cagra.0799s0095, Cagra.0799s0101, Cagra.0799s0102, Cagra.0799s0104, Cagra.0799s0105, Cagra.0799s0107, Cagra.0799s0110, Cagra.0799s0111, Cagra.0799s0112, Cagra.0802s0010, Cagra.0802s0011, Cagra.0804s0002,
Cagra.0804s0008, Cagra.0804s0009, Cagra.0805s0001, Cagra.0805s0005, Cagra.0805s0010, Cagra.0805s0016, Cagra.0805s0018, Cagra.0805s0019, Cagra.0805s0022, Cagra.0807s0002, Cagra.0807s0004, Cagra.0807s0005, Cagra.0807s0007, Cagra.0807s0008, Cagra.0807s0010, Cagra.0807s0013, Cagra.0807s0014, Cagra.0807s0016, Cagra.0807s0017, Cagra.0807s0022, Cagra.0807s0023, Cagra.0807s0024, Cagra.0807s0025, Cagra.0807s0026, Cagra.0808s0001,
Cagra.0808s0010, Cagra.0808s0019, Cagra.0812s0001, Cagra.0812s0024, Cagra.0820s0002, Cagra.0820s0003, Cagra.0820s0004, Cagra.0821s0001, Cagra.0821s0002, Cagra.0823s0001, Cagra.0824s0014, Cagra.0824s0016, Cagra.0824s0020, Cagra.0824s0025, Cagra.0824s0029, Cagra.0824s0037, Cagra.0824s0042, Cagra.0824s0047, Cagra.0824s0053, Cagra.0824s0054, Cagra.0824s0056, Cagra.0824s0058, Cagra.0824s0059, Cagra.0824s0070, Cagra.0824s0078,
Cagra.0824s0084, Cagra.0824s0087, Cagra.0824s0088, Cagra.0824s0090, Cagra.0824s0091, Cagra.0824s0094, Cagra.0824s0099, Cagra.0824s0106, Cagra.0824s0107, Cagra.0824s0108, Cagra.0824s0109, Cagra.0824s0112, Cagra.0824s0119, Cagra.0824s0125, Cagra.0824s0132, Cagra.0834s0001, Cagra.0834s0005, Cagra.0834s0006, Cagra.0834s0014, Cagra.0834s0017, Cagra.0834s0019, Cagra.0834s0028, Cagra.0834s0032, Cagra.0834s0034, Cagra.0834s0036,
Cagra.0834s0041, Cagra.0834s0045, Cagra.0834s0048, Cagra.0834s0050, Cagra.0834s0053, Cagra.0834s0055, Cagra.0834s0059, Cagra.0836s0001, Cagra.0839s0001, Cagra.0844s0004, Cagra.0844s0005, Cagra.0844s0006, Cagra.0844s0008, Cagra.0844s0013, Cagra.0844s0015, Cagra.0844s0016, Cagra.0844s0019, Cagra.0844s0020, Cagra.0844s0025, Cagra.0844s0029, Cagra.0844s0035, Cagra.0844s0038, Cagra.0844s0039, Cagra.0844s0040, Cagra.0844s0042
